Organism: Zea mays
Source: MapMan bin assignment (MapMan store resource 537)

Catalytic component (10):
LOC100191199, LOC100216757, LOC100217163, LOC100272981, LOC100282306, LOC100283013, LOC100284227, LOC103634267, LOC103635487, LOC542269

Regulatory component PP1R (1):
- LOC100216558 (uncharacterized LOC100216558)

MapMan bin: Protein modification > phosphorylation > protein serine/threonine phosphatase superfamily > PPP Fe-Zn-dependent phosphatase families > PP1-class phosphatase complex
Identifier: 18.4.25.1.1
Parent bin: Protein modification > phosphorylation > protein serine/threonine phosphatase superfamily > PPP Fe-Zn-dependent phosphatase families
Child terms with annotated genes: Protein modification > phosphorylation > protein serine/threonine phosphatase superfamily > PPP Fe-Zn-dependent phosphatase families > PP1-class phosphatase complex > catalytic component (10); Protein modification > phosphorylation > protein serine/threonine phosphatase superfamily > PPP Fe-Zn-dependent phosphatase families > PP1-class phosphatase complex > regulatory component PP1R (1)
